Organism: Capsicum annuum
Source: MapMan bin assignment (PLAZA 5.0)

Genes assigned to this bin (6):
CAN.G1392.2, CAN.G157.18, CAN.G481.65, CAN.G567.84, CAN.G801.7, CAN.G809.77

MapMan bin: Nutrient uptake > metal homeostasis > iron > chelation-based strategy uptake > ferric cation-chelator transporter (YSL)
Identifier: 25.4.2.2.2
Parent bin: Nutrient uptake > metal homeostasis > iron > chelation-based strategy uptake
